Protein glycosylation in Tetrahymena thermophila SB210

Class: Protein modification. Proteins placed by automatic annotation (unreviewed entries).

Member: UDP-N-acetylglucosamine--dolichyl-phosphate N-acetylglucosaminephosphotransferase (EC 2.7.8.15). Genes: TTHERM_00070990 (I7MDH4)
  a di-trans,poly-cis-dolichyl phosphate + UDP-N-acetyl-alpha-D-glucosamine = an N-acetyl-alpha-D-glucosaminyl-diphospho-di-trans,poly-cis-dolichol + UMP [RHEA:13289]
Member: dolichyl-phosphate beta-D-mannosyltransferase (EC 2.4.1.83). Genes: TTHERM_00069210 (I7M6Y9)
  a di-trans,poly-cis-dolichyl phosphate + GDP-alpha-D-mannose = a di-trans,poly-cis-dolichyl beta-D-mannosyl phosphate + GDP [RHEA:21184]
Member: dolichyl-diphosphooligosaccharide--protein glycotransferase (EC 2.4.99.18). Genes: TTHERM_00877020 (Q23H40)
  a di-trans,poly-cis-dolichyl diphosphooligosaccharide + L-asparaginyl-[protein] = N(4)-(oligosaccharide-(1->4)-N-acetyl-beta-D-glucosaminyl-(1->4)-N-acetyl-beta-D-glucosaminyl)-L-asparaginyl-[protein] + a di-trans,poly-cis-dolichyl diphosphate + H(+) [RHEA:22980]
Member: GDP-Man:Man2GlcNAc2-PP-dolichol alpha-1,6-mannosyltransferase (EC 2.4.1.257); GDP-Man:Man1GlcNAc2-PP-dolichol alpha-1,3-mannosyltransferase (EC 2.4.1.132). Genes: TTHERM_00335960 (I7LV68)
  an alpha-D-Man-(1->3)-beta-D-Man-(1->4)-beta-D-GlcNAc-(1->4)-alpha-D-GlcNAc-diphospho-di-trans,poly-cis-dolichol + GDP-alpha-D-mannose = an alpha-D-Man-(1->3)-[alpha-D-Man-(1->6)]-beta-D-Man-(1->4)-beta-D-GlcNAc-(1->4)-alpha-D-GlcNAc-diphospho-di-trans,poly-cis-dolichol + GDP + H(+) [RHEA:29519]
  a beta-D-Man-(1->4)-beta-D-GlcNAc-(1->4)-alpha-D-GlcNAc-diphospho-di-trans,poly-cis-dolichol + GDP-alpha-D-mannose = an alpha-D-Man-(1->3)-beta-D-Man-(1->4)-beta-D-GlcNAc-(1->4)-alpha-D-GlcNAc-diphospho-di-trans,poly-cis-dolichol + GDP + H(+) [RHEA:29515]
Member: GDP-Man:Man3GlcNAc2-PP-dolichol alpha-1,2-mannosyltransferase (EC 2.4.1.131). Genes: TTHERM_00666220 (Q23TG0)
  an alpha-D-Man-(1->3)-[alpha-D-Man-(1->6)]-beta-D-Man-(1->4)-beta-D-GlcNAc-(1->4)-alpha-D-GlcNAc-diphospho-di-trans,poly-cis-dolichol + 2 GDP-alpha-D-mannose = an alpha-D-Man-(1->2)-alpha-D-Man-(1->2)-alpha-D-Man-(1->3)-[alpha-D-Man-(1->6)]-beta-D-Man-(1->4)-beta-D-GlcNAc-(1->4)-alpha-D-GlcNAc-diphospho-di-trans,poly-cis-dolichol + 2 GDP + 2 H(+) [RHEA:29523]
Other members. Genes: TTHERM_00127140 (I7LUU2), TTHERM_00500810 (I7LWJ3), TTHERM_00411530 (I7M930), TTHERM_01097950 (Q22ZG2), TTHERM_00772030 (Q23AP5), TTHERM_00043890 (Q23DV4), TTHERM_00794310 (Q23W00), TTHERM_000140792 (W7XFL8), TTHERM_000295199 (W7XKQ1)
